Fructose and mannose metabolism in Alicyclobacillus kakegawensis NBRC 103104
Subsystem of EMBL GEMs Alicyclobacillus kakegawensis NBRC 103104, a genome-scale metabolic model of Alicyclobacillus kakegawensis NBRC 103104. It holds 3 reactions and 6 genes.
The model file names no subsystems; reactions are grouped by the subsystem or pathway that their identifiers have in BiGG, VMH, KEGG or MetaCyc, so a group may be only a fragment of its pathway.

- D-Fructose 1-phosphate <=> Dihydroxyacetone phosphate + D-Glyceraldehyde in the cytosol. D Fructose 1 phosphate D glyceraldehyde 3 phosphate lyase (EC 4.1.2.13), encoded by WP_067929568.1.
- H+ [extracellular space] + L-Rhamnose [extracellular space] => H+ [cytosol] + L-Rhamnose [cytosol]. L-rhamnose transport via proton symport, encoded by WP_067934167.1.
- NAD+ + D-Sorbitol => D-Fructose + H+ + NADH in the cytosol. D sorbitol dehydrogenase  D fructose producing (EC 1.1.1.15), encoded by WP_067934147.1 or WP_067934152.1 or WP_067936909.1 or WP_083521252.1.

Genes: WP_067929568.1, WP_067934167.1, WP_067934147.1, WP_067934152.1, WP_067936909.1, WP_083521252.1